Tyrosine, Tryptophan, and Phenylalanine Metabolism in Euryhalocaulis caribicus JL2009
Subsystem of EMBL GEMs Euryhalocaulis caribicus JL2009, a genome-scale metabolic model of Euryhalocaulis caribicus JL2009. It holds 19 reactions and 22 genes.
The model file names no subsystems; reactions are grouped by the subsystem or pathway that their identifiers have in BiGG, VMH, KEGG or MetaCyc, so a group may be only a fragment of its pathway.

1. 3-deoxy-D-arabino-heptulosonate 7-phosphate synthetase (DDPA), EC 2.5.1.54
   D-Erythrose 4-phosphate + H2O + Phosphoenolpyruvate => 2-Dehydro-3-deoxy-D-arabino-heptonate 7-phosphate + Phosphate  (cytosol)
   Genes: WP_022697973.1

2. 3-dehydroquinate synthase (DHQS), EC 4.2.3.4
   2-Dehydro-3-deoxy-D-arabino-heptonate 7-phosphate => 3-Dehydroquinate + Phosphate  (cytosol)
   Genes: WP_022697200.1

3. 3-dehydroquinate dehydratase, irreversible (DHQTi), EC 4.2.1.10
   3-Dehydroquinate => 3-Dehydroshikimate + H2O  (cytosol)
   Genes: WP_022697696.1 or WP_022697792.1

4. Shikimate dehydrogenase (SHK3Dr), EC 1.1.1.282
   3-Dehydroshikimate + H+ + NADPH <=> NADP+ + Shikimate  (cytosol)
   Genes: WP_022696843.1

5. Shikimate kinase (SHKK), EC 2.7.1.71
   ATP + Shikimate => ADP + H+ + Shikimate 5-phosphate  (cytosol)
   Genes: WP_022697199.1

6. 3-phosphoshikimate 1-carboxyvinyltransferase (PSCVT), EC 2.5.1.19
   Phosphoenolpyruvate + Shikimate 5-phosphate <=> 5-O-(1-Carboxyvinyl)-3-phosphoshikimate + Phosphate  (cytosol)
   Genes: WP_027068197.1

7. Chorismate synthase (CHORS), EC 4.2.3.5
   5-O-(1-Carboxyvinyl)-3-phosphoshikimate => Chorismate + Phosphate  (cytosol)
   Genes: WP_022699272.1

8. Anthranilate synthase (ANS), EC 4.1.3.27
   Chorismate + L-Glutamine => Anthranilate + L-Glutamate + H+ + Pyruvate  (cytosol)
   Genes: WP_081639666.1 or (WP_022697783.1 and WP_022697784.1)

9. Anthranilate phosphoribosyltransferase (ANPRT), EC 2.4.2.18
   Anthranilate + 5-Phospho-alpha-D-ribose 1-diphosphate => Diphosphate + N-(5-Phospho-D-ribosyl)anthranilate  (cytosol)
   Genes: WP_022697782.1

10. Phosphoribosylanthranilate isomerase (irreversible) (PRAIi), EC 5.3.1.24
   N-(5-Phospho-D-ribosyl)anthranilate => 1-(2-Carboxyphenylamino)-1-deoxy-D-ribulose 5-phosphate  (cytosol)
   Genes: WP_022696695.1

11. Indole-3-glycerol-phosphate synthase (IGPS), EC 4.1.1.48
   1-(2-Carboxyphenylamino)-1-deoxy-D-ribulose 5-phosphate + H+ => C'-(3-Indolyl)-glycerol 3-phosphate + CO2 + H2O  (cytosol)
   Genes: WP_022697781.1

12. Tryptophan synthase (indoleglycerol phosphate) (TRPS1), EC 4.2.1.20
   C'-(3-Indolyl)-glycerol 3-phosphate + L-Serine => Glyceraldehyde 3-phosphate + H2O + L-Tryptophan  (cytosol)
   Genes: WP_022696693.1 and WP_022696694.1

13. Tryptophan synthase (indoleglycerol phosphate) (TRPS3), EC 4.2.1.20
   C'-(3-Indolyl)-glycerol 3-phosphate => Glyceraldehyde 3-phosphate + Indole  (cytosol)
   Genes: WP_022696693.1

14. Tryptophan synthase (indole) (TRPS2), EC 4.2.1.20
   Indole + L-Serine => H2O + L-Tryptophan  (cytosol)
   Genes: WP_022696694.1

15. Phenylalanine transaminase (PHETA1), EC 2.6.1.9
   2-Oxoglutarate + L-Phenylalanine <=> L-Glutamate + Phenylpyruvate  (cytosol)
   Genes: WP_022696423.1 or WP_022697646.1 or WP_022697688.1 or WP_022699138.1 or WP_051122718.1

16. Tyrosine transaminase (TYRTA), EC 2.6.1.1, 2.6.1.5, 2.6.1.57
   2-Oxoglutarate + L-Tyrosine <=> 3-(4-Hydroxyphenyl)pyruvate + L-Glutamate  (cytosol)
   Genes: WP_022696423.1 or WP_022697646.1 or WP_022697688.1

17. Chorismate mutase (CHORM), EC 5.4.99.5
   Chorismate => Prephenate  (cytosol)
   Genes: WP_022697736.1

18. Prephenate dehydrogenase (PPND), EC 1.3.1.12
   NAD+ + Prephenate => 3-(4-Hydroxyphenyl)pyruvate + CO2 + NADH  (cytosol)
   Genes: WP_027068197.1

19. Prephenate dehydratase (PPNDH), EC 4.2.1.91
   H+ + Prephenate => CO2 + H2O + Phenylpyruvate  (cytosol)
   Genes: WP_022697736.1

Genes: WP_022697782.1, WP_081639666.1, WP_022697783.1, WP_022697784.1, WP_022697736.1, WP_022699272.1, WP_022697973.1, WP_022697200.1, WP_022697696.1, WP_022697792.1, WP_022697781.1, WP_022696423.1, WP_022697646.1, WP_022697688.1, WP_022699138.1, WP_051122718.1, WP_027068197.1, WP_022696695.1, WP_022696843.1, WP_022697199.1, WP_022696693.1, WP_022696694.1